S-adenosyl-L-methionine biosynthesis in Methylomonas koyamae

Class: Amino-acid biosynthesis. Proteins placed by automatic annotation (unreviewed entries).

Sub-pathway: S-adenosyl-L-methionine from L-methionine
Step 1 of 1: methionine adenosyltransferase (EC 2.5.1.6). Genes: metK (A1355_15805, A0A177N0V1)
  L-methionine + ATP + H2O = S-adenosyl-L-methionine + phosphate + diphosphate [RHEA:21080]
